# DNA damage response > homologous recombination repair (HR) > Smc5-Smc6 complex > NSE2-SMC5-SMC6 subcomplex > component SMC5

Organism: Lactuca sativa
Source: MapMan bin assignment (PLAZA 5.0)

Genes assigned to this bin (1):
- Lsat_1_v5_gn_1_103161

Identifier: 14.3.6.1.1
Parent bin: DNA damage response > homologous recombination repair (HR) > Smc5-Smc6 complex > NSE2-SMC5-SMC6 subcomplex
